A KEGG organism pathway
Organism: Gordonia otitidis (Prokaryotes > Bacteria > Actinomycetota > Gordonia)
Derived from the reference map by orthology, which does not show that the pathway is active here.

## Reaction sequence 1 (genes listed for only part of it)
1) L-Lysine => 5-Aminopentanamide. L-Lysine + Oxygen <=> 5-Aminopentanamide + CO2 + H2O (R00449, EC 1.13.12.2). Catalysed by lysine 2-monooxygenase: LK459_15080.
2) 5-Aminopentanamide => 5-Aminopentanoate. 5-Aminopentanamide + H2O <=> 5-Aminopentanoate + Ammonia (R02273, EC 3.5.1.30). Catalysed by 5-aminopentanamidase: LK459_15085.
3) 5-Aminopentanoate <=> 5-Oxopentanoate. 5-Aminopentanoate + 2-Oxoglutarate <=> 5-Oxopentanoate + L-Glutamate (R02274, EC 2.6.1.48). Catalysed by 4-aminobutyrate aminotransferase / (S)-3-amino-2-methylpropionate transaminase / 5-aminovalerate transaminase: gabT (LK459_14305).
4) 5-Oxopentanoate <=> Glutarate. 5-Oxopentanoate + NAD+ + H2O <=> Glutarate + NADH + H+ (R02401, EC 1.2.1.20). Catalysed by succinate-semialdehyde dehydrogenase / glutarate-semialdehyde dehydrogenase: LK459_00795, LK459_08290, LK459_13215, LK459_13340, LK459_14295, LK459_20320.
5) Glutarate + 2-Oxoglutarate => (S)-2-Hydroxyglutarate + Succinate. Reaction R12216. No gene is listed for this step.
6) (S)-2-Hydroxyglutarate => 2-Oxoglutarate. Reaction R12217. No gene is listed for this step.
7) From the product of step 4: Glutarate => Glutaryl-CoA. Reaction R13035. No gene is listed for this step.
8) Glutaryl-CoA => Crotonoyl-CoA. Glutaryl-CoA + Electron-transferring flavoprotein <=> Crotonoyl-CoA + Reduced electron-transferring flavoprotein + CO2 (R02488, EC 1.3.8.6). Catalysed by glutaryl-CoA dehydrogenase: LK459_04385, LK459_11150.
9) Crotonoyl-CoA => (S)-3-Hydroxybutanoyl-CoA. (S)-3-Hydroxybutanoyl-CoA <=> Crotonoyl-CoA + H2O (R03026, EC 4.2.1.17). Catalysed by enoyl-CoA hydratase: LK459_05410, LK459_18025; 3-hydroxyacyl-CoA dehydrogenase / enoyl-CoA hydratase / 3-hydroxybutyryl-CoA epimerase: LK459_10875.
10) (S)-3-Hydroxybutanoyl-CoA <=> Acetoacetyl-CoA. (S)-3-Hydroxybutanoyl-CoA + NAD+ <=> Acetoacetyl-CoA + NADH + H+ (R01975, EC 1.1.1.35). Catalysed by 3-hydroxyacyl-CoA dehydrogenase / enoyl-CoA hydratase / 3-hydroxybutyryl-CoA epimerase: LK459_10875.
11) Acetoacetyl-CoA => Acetyl-CoA. 2 Acetyl-CoA <=> CoA + Acetoacetyl-CoA (R00238, EC 2.3.1.9). Catalysed by acetyl-CoA C-acetyltransferase: LK459_00930, LK459_02595, LK459_04120, LK459_04700, LK459_10870, LK459_11070, LK459_13825, LK459_15280.

## Further reactions
- Enzyme N6-(dihydrolipoyl)lysine => Enzyme N6-(lipoyl)lysine. Enzyme N6-(dihydrolipoyl)lysine + NAD+ <=> Enzyme N6-(lipoyl)lysine + NADH + H+ (R07618, EC 1.8.1.4). Catalysed by dihydrolipoyl dehydrogenase: lpdA (LK459_05940).
- 4-Trimethylammoniobutanal => 4-Trimethylammoniobutanoate. 4-Trimethylammoniobutanal + NAD+ + H2O <=> 4-Trimethylammoniobutanoate + NADH + H+ (R03283, EC 1.2.1.3). Catalysed by aldehyde dehydrogenase (NAD+): LK459_02720, LK459_13955, LK459_15330.

## Compounds on the reference map, across all species
Acetyl-CoA; 2-Oxoglutarate; Glycine; Succinate; L-Lysine; Thiamin diphosphate; Butanoyl-CoA; Acetoacetate; 2-Oxoadipate; Acetoacetyl-CoA; L-Pipecolate; 5-Aminopentanoate; N6-(L-1,3-Dicarboxypropyl)-L-lysine; (S)-2,3,4,5-Tetrahydropyridine-2-carboxylate; Carnitine; Glutarate; Glutaryl-CoA; D-Lysine; Crotonoyl-CoA; L-2-Aminoadipate; 5-Aminopentanamide; (R)-2-Hydroxyglutarate; (3S)-3,6-Diaminohexanoate; (S)-3-Hydroxybutanoyl-CoA; 4-Trimethylammoniobutanal; 4-Trimethylammoniobutanoate; (3S,5S)-3,5-Diaminohexanoate; Procollagen 5-hydroxy-L-lysine; (3S)-3-Hydroxy-N6,N6,N6-trimethyl-L-lysine; Cadaverine; Protein lysine; N6-Acetyl-L-lysine; 5-Acetamidopentanoate; (S)-2-Hydroxyglutarate; 6-Amino-2-oxohexanoate; 5-Oxopentanoate; 5-Phosphooxy-L-lysine; (S)-5-Amino-3-oxohexanoic acid; N6,N6,N6-Trimethyl-L-lysine; D-Lysopine; L-2-Aminoadipate 6-semialdehyde; Delta1-Piperideine-2-carboxylate; 5-(D-Galactosyloxy)-L-lysine-procollagen; (2R,5S)-2,5-Diaminohexanoate; L-3-Aminobutyryl-CoA; Protein N6-methyl-L-lysine; Protein N6,N6-dimethyl-L-lysine; Protein N6,N6,N6-trimethyl-L-lysine; 6-Acetamido-2-oxohexanoate; 2-Amino-5-oxohexanoate; [Dihydrolipoyllysine-residue succinyltransferase] S-glutaryldihydrolipoyllysine; 5-Aminopentanal; Enzyme N6-(lipoyl)lysine; Enzyme N6-(dihydrolipoyl)lysine; L-Hydroxylysine; 4-Carboxy-1-hydroxybutyryl-ThPP

The pathway described above: Lysine degradation - Gordonia otitidis
KEGG pathway goi00310
Class: Metabolism > Amino acid metabolism

## Related pathways
- Citrate cycle (TCA cycle); Lysine biosynthesis; Biotin metabolism
